A KEGG organism pathway
Organism: Polypterus senegalus (gray bichir) (Eukaryotes > Animals > Fishes > other Actinopterygii)
Projected from a reference pathway through KEGG orthologs, so not all of it need apply to this organism.

Reaction sequence 1:
Step 1: L-Leucine <=> 4-Methyl-2-oxopentanoate. L-Leucine + 2-Oxoglutarate <=> 4-Methyl-2-oxopentanoate + L-Glutamate (R01090, EC 2.6.1.42). Catalysed by branched-chain amino acid aminotransferase: bcat1 (120534197), bcat2 (120541911).
Step 2: 4-Methyl-2-oxopentanoate + Enzyme N6-(lipoyl)lysine => [Dihydrolipoyllysine-residue (2-methylpropanoyl)transferase] S-(3-methylbutanoyl)dihydrolipoyllysine. 4-Methyl-2-oxopentanoate + Thiamin diphosphate <=> 3-Methyl-1-hydroxybutyl-ThPP + CO2 (R07601, EC 1.2.4.4). Catalysed by 2-oxoisovalerate dehydrogenase E1 component subunit alpha: bckdha (120540224); 2-oxoisovalerate dehydrogenase E1 component subunit beta: bckdhb (120525491). Then: 3-Methyl-1-hydroxybutyl-ThPP + Enzyme N6-(lipoyl)lysine <=> [Dihydrolipoyllysine-residue (2-methylpropanoyl)transferase] S-(3-methylbutanoyl)dihydrolipoyllysine + Thiamin diphosphate (R07602, EC 1.2.4.4). Catalysed by 2-oxoisovalerate dehydrogenase E1 component subunit alpha: bckdha; 2-oxoisovalerate dehydrogenase E1 component subunit beta: bckdhb.
Step 3: [Dihydrolipoyllysine-residue (2-methylpropanoyl)transferase] S-(3-methylbutanoyl)dihydrolipoyllysine => 3-Methylbutanoyl-CoA + Enzyme N6-(dihydrolipoyl)lysine. 3-Methylbutanoyl-CoA + Enzyme N6-(dihydrolipoyl)lysine <=> CoA + [Dihydrolipoyllysine-residue (2-methylpropanoyl)transferase] S-(3-methylbutanoyl)dihydrolipoyllysine (R04097, EC 2.3.1.168). Catalysed by 2-oxoisovalerate dehydrogenase E2 component (dihydrolipoyl transacylase): dbt (120537975).
Step 4: Enzyme N6-(dihydrolipoyl)lysine => Enzyme N6-(lipoyl)lysine. Enzyme N6-(dihydrolipoyl)lysine + NAD+ <=> Enzyme N6-(lipoyl)lysine + NADH + H+ (R07618, EC 1.8.1.4). Catalysed by dihydrolipoyl dehydrogenase: dldh (120533962).
Step 5: From the product of step 3: 3-Methylbutanoyl-CoA => 3-Methylcrotonyl-CoA. 3-Methylbutanoyl-CoA + FAD <=> 3-Methylcrotonyl-CoA + FADH2 (R04095, EC 1.3.8.4, 1.3.8.7). Catalysed by acyl-CoA dehydrogenase: acadm (120514469); isovaleryl-CoA dehydrogenase: ivd (120518467).
Step 6: 3-Methylcrotonyl-CoA => 3-Methylglutaconyl-CoA. ATP + 3-Methylcrotonyl-CoA + HCO3- <=> ADP + Orthophosphate + 3-Methylglutaconyl-CoA (R04138, EC 6.4.1.4). Catalysed by 3-methylcrotonyl-CoA carboxylase alpha subunit: mccc1 (120532840); 3-methylcrotonyl-CoA carboxylase beta subunit: mccc2 (120532458), si:ch211-198n5.11 (120538347).
Step 7: 3-Methylglutaconyl-CoA <=> (S)-3-Hydroxy-3-methylglutaryl-CoA. (S)-3-Hydroxy-3-methylglutaryl-CoA <=> 3-Methylglutaconyl-CoA + H2O (R02085, EC 4.2.1.18). Catalysed by methylglutaconyl-CoA hydratase: auh (120532952).
Step 8: (S)-3-Hydroxy-3-methylglutaryl-CoA => Acetoacetate. (S)-3-Hydroxy-3-methylglutaryl-CoA <=> Acetyl-CoA + Acetoacetate (R01360, EC 4.1.3.4). Catalysed by hydroxymethylglutaryl-CoA lyase: hmgcll1 (120516711), 120517806.

Reaction sequence 2 (genes listed for only part of it):
Step 1: Propanoyl-CoA => (S)-Methylmalonyl-CoA. ATP + Propanoyl-CoA + HCO3- <=> ADP + Orthophosphate + (S)-Methylmalonyl-CoA (R01859, EC 6.4.1.3). Catalysed by propionyl-CoA carboxylase alpha subunit: pcca (120523469); propionyl-CoA carboxylase beta subunit: pccb (120534202).
Step 2: (S)-Methylmalonyl-CoA <=> (R)-Methylmalonyl-CoA. Reaction R02765. No gene is listed for this step.
Step 3: (R)-Methylmalonyl-CoA <=> Succinyl-CoA (R00833, EC 5.4.99.2). Catalysed by methylmalonyl-CoA mutase: mut (120526308).

Further reactions:
* 3-Methyl-2-oxobutanoic acid + Thiamin diphosphate => 2-Methyl-1-hydroxypropyl-ThPP. 3-Methyl-2-oxobutanoic acid + Thiamin diphosphate <=> 2-Methyl-1-hydroxypropyl-ThPP + CO2 (R07599, EC 1.2.4.4). Catalysed by 2-oxoisovalerate dehydrogenase E1 component subunit alpha: bckdha; 2-oxoisovalerate dehydrogenase E1 component subunit beta: bckdhb.
* 2-Methyl-1-hydroxypropyl-ThPP + Enzyme N6-(lipoyl)lysine <=> [Dihydrolipoyllysine-residue (2-methylpropanoyl)transferase] S-(2-methylpropanoyl)dihydrolipoyllysine + Thiamin diphosphate (R07600, EC 1.2.4.4). Catalysed by 2-oxoisovalerate dehydrogenase E1 component subunit alpha: bckdha; 2-oxoisovalerate dehydrogenase E1 component subunit beta: bckdhb.
* (S)-3-Methyl-2-oxopentanoic acid + Thiamin diphosphate => 2-Methyl-1-hydroxybutyl-ThPP. (S)-3-Methyl-2-oxopentanoic acid + Thiamin diphosphate <=> 2-Methyl-1-hydroxybutyl-ThPP + CO2 (R07603, EC 1.2.4.4). Catalysed by 2-oxoisovalerate dehydrogenase E1 component subunit alpha: bckdha; 2-oxoisovalerate dehydrogenase E1 component subunit beta: bckdhb.
* Enzyme N6-(lipoyl)lysine + 2-Methyl-1-hydroxybutyl-ThPP => [Dihydrolipoyllysine-residue (2-methylpropanoyl)transferase] S-(2-methylbutanoyl)dihydrolipoyllysine + Thiamin diphosphate. 2-Methyl-1-hydroxybutyl-ThPP + Enzyme N6-(lipoyl)lysine <=> [Dihydrolipoyllysine-residue (2-methylpropanoyl)transferase] S-(2-methylbutanoyl)dihydrolipoyllysine + Thiamin diphosphate (R07604, EC 1.2.4.4). Catalysed by 2-oxoisovalerate dehydrogenase E1 component subunit alpha: bckdha; 2-oxoisovalerate dehydrogenase E1 component subunit beta: bckdhb.
* [Dihydrolipoyllysine-residue (2-methylpropanoyl)transferase] S-(2-methylbutanoyl)dihydrolipoyllysine => (S)-2-Methylbutanoyl-CoA + Enzyme N6-(dihydrolipoyl)lysine. (S)-2-Methylbutanoyl-CoA + Enzyme N6-(dihydrolipoyl)lysine <=> CoA + [Dihydrolipoyllysine-residue (2-methylpropanoyl)transferase] S-(2-methylbutanoyl)dihydrolipoyllysine (R03174, EC 2.3.1.168). Catalysed by 2-oxoisovalerate dehydrogenase E2 component (dihydrolipoyl transacylase): dbt.
* (S)-2-Methylbutanoyl-CoA => 2-Methylbut-2-enoyl-CoA. (S)-2-Methylbutanoyl-CoA + Acceptor <=> 2-Methylbut-2-enoyl-CoA + Reduced acceptor (R03172, EC 1.3.8.1, 1.3.8.5, 1.3.8.7). Catalysed by butyryl-CoA dehydrogenase: acads (120540704); acyl-CoA dehydrogenase: acadm; short-chain 2-methylacyl-CoA dehydrogenase: acadsb (120539410).
* 2-Methylbut-2-enoyl-CoA => (2S,3S)-3-Hydroxy-2-methylbutanoyl-CoA. (2S,3S)-3-Hydroxy-2-methylbutanoyl-CoA <=> 2-Methylbut-2-enoyl-CoA + H2O (R04204, EC 4.2.1.17). Catalysed by enoyl-CoA hydratase: echs1 (120541782); enoyl-CoA hydratase / 3-hydroxyacyl-CoA dehydrogenase / 3,2-trans-enoyl-CoA isomerase: ehhadh (120531176); enoyl-CoA hydratase / long-chain 3-hydroxyacyl-CoA dehydrogenase: 120525654.
* (2S,3S)-3-Hydroxy-2-methylbutanoyl-CoA <=> 2-Methylacetoacetyl-CoA. (2S,3S)-3-Hydroxy-2-methylbutanoyl-CoA + NAD+ <=> 2-Methylacetoacetyl-CoA + NADH + H+ (R04203, EC 1.1.1.178, 1.1.1.35). Catalysed by 3-hydroxyacyl-CoA dehydrogenase: hadh (120532280); enoyl-CoA hydratase / 3-hydroxyacyl-CoA dehydrogenase / 3,2-trans-enoyl-CoA isomerase: ehhadh; 3-hydroxyacyl-CoA dehydrogenase / 3-hydroxy-2-methylbutyryl-CoA dehydrogenase: hsd17b10 (120542716).
* 2-Methylacetoacetyl-CoA => Propanoyl-CoA + Acetyl-CoA. Propanoyl-CoA + Acetyl-CoA <=> CoA + 2-Methylacetoacetyl-CoA (R00927, EC 2.3.1.16). Catalysed by acetyl-CoA acyltransferase 2: acaa2 (120527222); acetyl-CoA acyltransferase: 120516961, hadhb (120525653).
* Acetyl-CoA <=> Acetoacetyl-CoA. 2 Acetyl-CoA <=> CoA + Acetoacetyl-CoA (R00238, EC 2.3.1.16, 2.3.1.9). Catalysed by acetyl-CoA C-acetyltransferase: acat2 (120516356), acat1 (120523303); acetyl-CoA acyltransferase 2: acaa2; acetyl-CoA acyltransferase: 120516961, hadhb.
* Acetyl-CoA + Acetoacetyl-CoA => (S)-3-Hydroxy-3-methylglutaryl-CoA. (S)-3-Hydroxy-3-methylglutaryl-CoA + CoA <=> Acetyl-CoA + H2O + Acetoacetyl-CoA (R01978, EC 2.3.3.10). Catalysed by hydroxymethylglutaryl-CoA synthase: hmgcs1 (120532537).
* [Dihydrolipoyllysine-residue (2-methylpropanoyl)transferase] S-(2-methylpropanoyl)dihydrolipoyllysine => 2-Methylpropanoyl-CoA + Enzyme N6-(dihydrolipoyl)lysine. 2-Methylpropanoyl-CoA + Enzyme N6-(dihydrolipoyl)lysine <=> CoA + [Dihydrolipoyllysine-residue (2-methylpropanoyl)transferase] S-(2-methylpropanoyl)dihydrolipoyllysine (R02662, EC 2.3.1.168). Catalysed by 2-oxoisovalerate dehydrogenase E2 component (dihydrolipoyl transacylase): dbt.
* 2-Methylpropanoyl-CoA => 2-Methylprop-2-enoyl-CoA. 2-Methylpropanoyl-CoA + Acceptor <=> 2-Methylprop-2-enoyl-CoA + Reduced acceptor (R02661, EC 1.3.8.1, 1.3.8.5, 1.3.8.7, 1.3.99.-). Catalysed by butyryl-CoA dehydrogenase: acads; acyl-CoA dehydrogenase: acadm; short-chain 2-methylacyl-CoA dehydrogenase: acadsb; isobutyryl-CoA dehydrogenase: acad8 (120535940).
* 2-Methylprop-2-enoyl-CoA => (S)-3-Hydroxyisobutyryl-CoA. 2-Methylprop-2-enoyl-CoA + H2O <=> (S)-3-Hydroxyisobutyryl-CoA (R04224, EC 4.2.1.17). Catalysed by enoyl-CoA hydratase: echs1; enoyl-CoA hydratase / 3-hydroxyacyl-CoA dehydrogenase / 3,2-trans-enoyl-CoA isomerase: ehhadh; enoyl-CoA hydratase / long-chain 3-hydroxyacyl-CoA dehydrogenase: 120525654.
* (S)-3-Hydroxyisobutyryl-CoA => (S)-3-Hydroxyisobutyrate. (S)-3-Hydroxyisobutyryl-CoA + H2O <=> CoA + (S)-3-Hydroxyisobutyrate (R05064, EC 3.1.2.4). Catalysed by 3-hydroxyisobutyryl-CoA hydrolase: hibch (120531970).
* (S)-3-Hydroxyisobutyrate <=> (S)-Methylmalonate semialdehyde. (S)-3-Hydroxyisobutyrate + NAD+ <=> (S)-Methylmalonate semialdehyde + NADH + H+ (R05066, EC 1.1.1.31). Catalysed by 3-hydroxyisobutyrate dehydrogenase: hibadhb (120516196).
* (S)-Methylmalonate semialdehyde => Methylmalonate. (S)-Methylmalonate semialdehyde + NAD+ + H2O <=> Methylmalonate + NADH + H+ (R03869, EC 1.2.1.3). Catalysed by aldehyde dehydrogenase (NAD+): 120531570, 120531571, 120540983, aldh16a1 (120541881); aldehyde dehydrogenase family 9 member A1: aldh9a1a.1 (120515228); aldehyde dehydrogenase family 7 member A1: aldh7a1 (120532717).
* Methylmalonate => (R)-Methylmalonyl-CoA. Methylmalonate + CoA + ATP <=> (R)-Methylmalonyl-CoA + AMP + Diphosphate (R03383, EC 6.2.1.-). Catalysed by malonyl-CoA/methylmalonyl-CoA synthetase: acsf3 (120535435).
* (S)-Methylmalonate semialdehyde => Methylmalonate. Methylmalonate + Hydrogen peroxide <=> (S)-Methylmalonate semialdehyde + Oxygen + H2O (R03871, EC 1.2.3.1). Catalysed by aldehyde oxidase: 120531432.
* 3-Methylcrotonyl-CoA <=> 3-Hydroxyisovaleryl-CoA. 3-Hydroxyisovaleryl-CoA <=> 3-Methylcrotonyl-CoA + H2O (R04137, EC 4.2.1.17). Catalysed by enoyl-CoA hydratase: echs1; enoyl-CoA hydratase / 3-hydroxyacyl-CoA dehydrogenase / 3,2-trans-enoyl-CoA isomerase: ehhadh; enoyl-CoA hydratase / long-chain 3-hydroxyacyl-CoA dehydrogenase: 120525654.
* Acetoacetate <=> Acetoacetyl-CoA. Succinyl-CoA + Acetoacetate <=> Succinate + Acetoacetyl-CoA (R00410, EC 2.8.3.5). Catalysed by 3-oxoacid CoA-transferase: oxct1a (120532545).
* Acetoacetate => Acetoacetyl-CoA. ATP + Acetoacetate + CoA <=> AMP + Diphosphate + Acetoacetyl-CoA (R01357, EC 6.2.1.16). Catalysed by acetoacetyl-CoA synthetase: aacs (120540643).
* L-Valine <=> 3-Methyl-2-oxobutanoic acid. L-Valine + 2-Oxoglutarate <=> 3-Methyl-2-oxobutanoic acid + L-Glutamate (R01214, EC 2.6.1.42). Catalysed by branched-chain amino acid aminotransferase: bcat1, bcat2.
* (R)-3-Amino-2-methylpropanoate <=> 2-Methyl-3-oxopropanoate. (R)-3-Amino-2-methylpropanoate + Pyruvate <=> 2-Methyl-3-oxopropanoate + L-Alanine (R02050, EC 2.6.1.40). Catalysed by alanine-glyoxylate transaminase / (R)-3-amino-2-methylpropionate-pyruvate transaminase: agxt2 (120527283).
* 2-Methyl-3-oxopropanoate => Propanoyl-CoA. 2-Methyl-3-oxopropanoate + CoA + NAD+ <=> Propanoyl-CoA + CO2 + NADH + H+ (R00922, EC 1.2.1.27). Catalysed by malonate-semialdehyde dehydrogenase (acetylating) / methylmalonate-semialdehyde dehydrogenase: aldh6a1 (120518789).
* L-Isoleucine => (S)-3-Methyl-2-oxopentanoic acid. L-Isoleucine + H2O + Oxygen <=> (S)-3-Methyl-2-oxopentanoic acid + Ammonia + Hydrogen peroxide (R02197, EC 1.4.3.2). Catalysed by L-amino-acid oxidase: il4i1 (120535817), 120536710.
* L-Isoleucine <=> (S)-3-Methyl-2-oxopentanoic acid. L-Isoleucine + 2-Oxoglutarate <=> (S)-3-Methyl-2-oxopentanoic acid + L-Glutamate (R02199, EC 2.6.1.42). Catalysed by branched-chain amino acid aminotransferase: bcat1, bcat2.
* L-3-Aminoisobutanoate <=> (S)-Methylmalonate semialdehyde. L-3-Aminoisobutanoate + 2-Oxoglutarate <=> (S)-Methylmalonate semialdehyde + L-Glutamate (R04188, EC 2.6.1.22). Catalysed by 4-aminobutyrate aminotransferase / (S)-3-amino-2-methylpropionate transaminase: abat (120543275).

Name of this pathway: Valine, leucine and isoleucine degradation - Polypterus senegalus (gray bichir)
KEGG pathway psex00280
Class: Metabolism > Amino acid metabolism

Modules complete in this genome:
* Leucine degradation, leucine => acetoacetate + acetyl-CoA (M00036)
